Organism: Actinidia chinensis
Source: MapMan bin assignment (PLAZA 5.0)

Genes assigned to this bin (5):
Actinidia19911, Actinidia39376, Actinidia31935, Actinidia34253, Actinidia08681

MapMan bin: Carbohydrate metabolism > oxidative pentose phosphate pathway > oxidative phase > 6-phosphogluconolactonase
Identifier: 3.9.1.2
Parent bin: Carbohydrate metabolism > oxidative pentose phosphate pathway > oxidative phase
